Organism: Rattus rattus
Source: Rat Genome Database Pathway Ontology annotations
Evidence codes: ISO sequence orthology

Genes annotated directly: ISO from SMPDB (14):
Agl Gbe1 Gck Gpi Gusb Gys2 Hk2 Mgam Pgm1 Pgm2l1 Pygl Si Ugdh Ugp2

Pathway: glycogen storage disease type VI pathway
A type of glycogen storage disease pathway involving the liver phosphorylase.
Identifier: PW:0001996
Synonyms: glycogen storage disease pathway, type VI; hepatic glycogen phosphorylase deficiency pathway; hepatophosphorylase deficiency glycogenosis pathway
Parent terms: is a glycogen storage disease pathway
